EMBL GEMs Komagataeibacter xylinus E25: Transport, Outer Membrane Porin
Organism: Komagataeibacter xylinus E25
76 reactions and 6 genes.
The model file names no subsystems; reactions are grouped by the subsystem or pathway that their identifiers have in BiGG, VMH, KEGG or MetaCyc, so a group may be only a fragment of its pathway.

1. D Glycerate 2 phosphate transport via diffusion extracellular to periplasm
   D-Glycerate 2-phosphate [extracellular space] <-> D-Glycerate 2-phosphate [periplasm]
   Genes: WP_025438677.1

2. 3 hydroxyphenylacetic acid transport via diffusion extracellular to periplasm
   3 Hydroxyphenylacetic acid [extracellular space] <-> 3 Hydroxyphenylacetic acid [periplasm]
   Genes: WP_025438677.1 or WP_025439896.1

3. LalaDgluMdap (tripeptide) transport via diffusion (extracellular to periplasm)
   L-alanine-D-glutamate-meso-2,6-diaminoheptanedioate [extracellular space] <-> L-alanine-D-glutamate-meso-2,6-diaminoheptanedioate [periplasm]

4. 3 Phospho D glycerate transport via diffusion extracellular to periplasm
   3-Phospho-D-glycerate [extracellular space] <-> 3-Phospho-D-glycerate [periplasm]
   Genes: WP_025438677.1

5. 4-aminobutyrate transport via diffusion (extracellular to periplasm)
   4-Aminobutanoate [extracellular space] <-> 4-Aminobutanoate [periplasm]

6. Cisaconitat transport via diffusion extracellular to periplasm
   Cis-Aconitate [extracellular space] <-> Cis-Aconitate [periplasm]
   Genes: WP_025438677.1

7. Acetate transport via diffusion (extracellular to periplasm)
   Acetate [extracellular space] <-> Acetate [periplasm]
   Genes: WP_025439400.1 or WP_038508237.1

8. Alpha-ketoglutarate transport via diffusion (extracellular to periplasm)
   2-Oxoglutarate [extracellular space] <-> 2-Oxoglutarate [periplasm]

9. GlcNAc-anhMurNAc transport via diffusion (extracellular to periplasm)
   N-Acetyl-D-glucosamine(anhydrous)N-Acetylmuramic acid [extracellular space] <-> N-Acetyl-D-glucosamine(anhydrous)N-Acetylmuramic acid [periplasm]

10. L-arginine transport via diffusion (extracellular to periplasm)
   L-Arginine [extracellular space] <-> L-Arginine [periplasm]

11. Arsenite transport via diffusion (extracellular to periplasm)
   Arsenite [extracellular space] <-> Arsenite [periplasm]

12. Butanesulfonate transport via diffusion (extracellular to periplasm)
   Butanesulfonate [extracellular space] <-> Butanesulfonate [periplasm]
   Genes: WP_025439400.1 or WP_038508237.1

13. Butyrate transport via diffusion (extracellular to periplasm)
   Butyrate (n-C4:0) [extracellular space] <-> Butyrate (n-C4:0) [periplasm]
   Genes: WP_025439400.1 or WP_038508237.1

14. Calcium (Ca+2) transport via diffusion (extracellular to periplasm), EC 3.6.3.8
   Calcium [extracellular space] <-> Calcium [periplasm]
   Genes: WP_025439400.1 or WP_038508237.1

15. Cadmium (Cd+2) transport via diffusion (extracellular to periplasm)
   Cadmium [extracellular space] <-> Cadmium [periplasm]
   Genes: WP_025439400.1 or WP_038508237.1

16. Citrate transport via diffusion (extracellular to periplasm)
   Citrate [extracellular space] <-> Citrate [periplasm]

17. Cellobiose transport transport via diffusion extracellular to periplasm
   Cellobiose [extracellular space] <-> Cellobiose [periplasm]
   Genes: WP_025438677.1 or WP_025439896.1

18. Cellobiose transport via permease
   Cellobiose [periplasm] -> Cellobiose [cytosol]

19. Chloride (Cl-1) transport via diffusion (extracellular to periplasm)
   Chloride [extracellular space] <-> Chloride [periplasm]
   Genes: WP_025439400.1 or WP_038508237.1

20. CO2 transport via diffusion (extracellular to periplasm)
   CO2 [extracellular space] <-> CO2 [periplasm]
   Genes: WP_025439400.1 or WP_038508237.1

21. Cobalt (Co+2) transport via diffusion (extracellular to periplasm)
   Co2+ [extracellular space] <-> Co2+ [periplasm]
   Genes: WP_025439400.1 or WP_038508237.1

22. Copper (Cu+2) transport via diffusion (extracellular to periplasm)
   Cu2+ [extracellular space] <-> Cu2+ [periplasm]
   Genes: WP_025439400.1 or WP_038508237.1

23. Copper (Cu+1) transport via diffusion (extracellular to periplasm)
   Cu+ [extracellular space] <-> Cu+ [periplasm]
   Genes: WP_025439400.1 or WP_038508237.1

24. D-arabinose transport via diffusion (extracellular to periplasm)
   D Arabinose [extracellular space] <-> D Arabinose [periplasm]
   Genes: WP_025438677.1 or WP_025439896.1

25. Deoxyribose transport via diffusion extracellular to periplasm
   Deoxyribose [extracellular space] <-> Deoxyribose [periplasm]
   Genes: WP_025438677.1

26. Ethanesulfonate transport via diffusion (extracellular to periplasm)
   Ethanesulfonate [extracellular space] <-> Ethanesulfonate [periplasm]
   Genes: WP_025439400.1 or WP_038508237.1

27. Ethanol transport via diffusion (extracellular to periplasm)
   Ethanol [extracellular space] <-> Ethanol [periplasm]
   Genes: WP_025439400.1 or WP_038508237.1

28. Iron (II) transport via diffusion (extracellular to periplasm)
   Fe2+ [extracellular space] <-> Fe2+ [periplasm]
   Genes: WP_025439400.1 or WP_038508237.1

29. Iron (III) transport via diffusion (extracellular to periplasm)
   Fe3+ [extracellular space] <-> Fe3+ [periplasm]
   Genes: WP_025439400.1 or WP_038508237.1

30. Formamide transport via diffusion extracellular to periplasm
   Formamide [extracellular space] <-> Formamide [periplasm]
   Genes: WP_025438677.1

31. Formate transport via diffusion (extracellular to periplasm)
   Formate [extracellular space] <-> Formate [periplasm]
   Genes: WP_025439400.1 or WP_038508237.1

32. Fumarate transport via diffusion (extracellular to periplasm)
   Fumarate [extracellular space] <-> Fumarate [periplasm]

33. Beta D-galactose transport via diffusion (extracellular to periplasm)
   Beta D-Galactose [extracellular space] <-> Beta D-Galactose [periplasm]

34. D-galactarte transport via diffusion (extracellular to periplasm)
   D-Galactarate [extracellular space] <-> D-Galactarate [periplasm]

35. D-glucarate transport via diffusion (extracellular to periplasm)
   D-Glucarate [extracellular space] <-> D-Glucarate [periplasm]

36. Glucose transport via diffusion (extracellular to periplasm)
   D-Glucose [extracellular space] <-> D-Glucose [periplasm]
   Genes: WP_051459898.1

37. D-glucuronat transport via diffusion (extracellular to periplasm)
   D-Glucuronate [extracellular space] <-> D-Glucuronate [periplasm]
   Genes: WP_025439400.1 or WP_038508237.1

38. Glycerol-3-phosphate transport via diffusion (extracellular to periplasm)
   Glycerol 3-phosphate [extracellular space] <-> Glycerol 3-phosphate [periplasm]

39. D-glycerate transport via diffusion (extracellular to periplasm)
   (R)-Glycerate [extracellular space] <-> (R)-Glycerate [periplasm]

40. Glycerol transport via diffusion (extracellular to periplasm)
   Glycerol [extracellular space] <-> Glycerol [periplasm]
   Genes: WP_025439400.1 or WP_038508237.1 or WP_051459898.1

41. H2O transport via diffusion (extracellular to periplasm)
   H2O [extracellular space] <-> H2O [periplasm]
   Genes: WP_025437543.1 or WP_025439400.1 or WP_038508237.1 (can also be spontaneous)

42. Hydrogen transport via diffusion (extracellular to periplasm)
   H2 [extracellular space] <-> H2 [periplasm]
   Genes: WP_025439400.1 or WP_038508237.1

43. Proton transport via diffusion (extracellular to periplasm)
   H+ [extracellular space] <-> H+ [periplasm]
   Genes: WP_025439400.1 or WP_038508237.1

44. Hypoxanthine transport via diffusion (extracellular to periplasm)
   Hypoxanthine [extracellular space] <-> Hypoxanthine [periplasm]
   Genes: WP_025439400.1 or WP_038508237.1

45. Citrate transport via diffusion extracellular to periplasm
   Isocitrate [extracellular space] <-> Isocitrate [periplasm]
   Genes: WP_025438677.1

46. L-isoleucine transport via diffusion (extracellular to periplasm)
   L-Isoleucine [extracellular space] <-> L-Isoleucine [periplasm]
   Genes: WP_025439400.1 or WP_038508237.1

47. Isethionate transport via diffusion (extracellular to periplasm)
   Isethionic acid [extracellular space] <-> Isethionic acid [periplasm]
   Genes: WP_025439400.1 or WP_038508237.1

48. Potassium transport via diffusion (extracellular to periplasm)
   Potassium [extracellular space] <-> Potassium [periplasm]
   Genes: WP_025439400.1 or WP_038508237.1

49. L-leucine transport via diffusion (extracellular to periplasm)
   L-Leucine [extracellular space] <-> L-Leucine [periplasm]
   Genes: WP_025439400.1 or WP_038508237.1

50. Methanol transport via diffusion (extracellular to periplasm)
   Methanol [extracellular space] <-> Methanol [periplasm]
   Genes: WP_025439400.1 or WP_038508237.1

51. Magnesium (Mg+2) transport via diffusion (extracellular to periplasm)
   Magnesium [extracellular space] <-> Magnesium [periplasm]
   Genes: WP_025439400.1 or WP_038508237.1

52. Manganese (Mn+2) transport via diffusion (extracellular to periplasm)
   Mn2+ [extracellular space] <-> Mn2+ [periplasm]
   Genes: WP_025439400.1 or WP_038508237.1

53. Molybdate transport via diffusion (extracellular to periplasm)
   Molybdate [extracellular space] <-> Molybdate [periplasm]
   Genes: WP_025439400.1 or WP_038508237.1

54. Methanesulfonate transport via diffusion (extracellular to periplasm)
   Methanesulfonate [extracellular space] <-> Methanesulfonate [periplasm]
   Genes: WP_025439400.1 or WP_038508237.1

55. Sodium transport via diffusion (extracellular to periplasm)
   Sodium [extracellular space] <-> Sodium [periplasm]
   Genes: WP_025439400.1 or WP_038508237.1

56. Ammonia transport via diffusion (extracellular to periplasm)
   Ammonium [extracellular space] <-> Ammonium [periplasm]
   Genes: WP_025439400.1 or WP_038508237.1 (can also be spontaneous)

57. Nickel transport via diffusion (extracellular to periplasm)
   Nickel [extracellular space] <-> Nickel [periplasm]
   Genes: WP_025439400.1 or WP_038508237.1

58. Nitrite transport via diffusion (extracellular to periplasm)
   Nitrite [extracellular space] <-> Nitrite [periplasm]
   Genes: WP_025439400.1 or WP_038508237.1

59. Nitrate transport via diffusion (extracellular to periplasm)
   Nitrate [extracellular space] <-> Nitrate [periplasm]
   Genes: WP_025439400.1 or WP_038508237.1

60. Oxaloacetate transport via diffusion extracellular to periplasm, EC 5.3.2.2
   Oxaloacetate [extracellular space] <-> Oxaloacetate [periplasm]
   Genes: WP_025438677.1

61. Orotate transport via diffusion (extracellular to periplasm)
   Orotate [extracellular space] <-> Orotate [periplasm]

62. L-phenylalanine transport via diffusion (extracellular to periplasm)
   L-Phenylalanine [extracellular space] <-> L-Phenylalanine [periplasm]

63. Phosphate transport via diffusion (extracellular to periplasm)
   Phosphate [extracellular space] <-> Phosphate [periplasm]
   Genes: WP_025439400.1 or WP_038508237.1

64. Propionate transport via diffusion
   Propionate (n-C3:0) [extracellular space] <-> Propionate (n-C3:0) [periplasm]
   Genes: WP_025439400.1 or WP_038508237.1

65. Putrescine transport via diffusion (extracellular to periplasm)
   Putrescine [extracellular space] <-> Putrescine [periplasm]

66. Pyruvate transport via diffusion (extracellular to periplasm)
   Pyruvate [extracellular space] <-> Pyruvate [periplasm]
   Genes: WP_025439400.1 or WP_038508237.1

67. Shikimate transport via diffusion (extracellular to periplasm)
   Shikimate [extracellular space] <-> Shikimate [periplasm]

68. Sulfate transport via diffusion (extracellular to periplasm)
   Sulfate [extracellular space] <-> Sulfate [periplasm]
   Genes: WP_025439400.1 or WP_038508237.1

69. Sulfoaceate transport via diffusion (extracellular to periplasm)
   Sulfoacetate [extracellular space] <-> Sulfoacetate [periplasm]
   Genes: WP_025439400.1 or WP_038508237.1

70. D-tartrate transport via diffusion (extracellular to periplasm)
   D-tartrate [extracellular space] <-> D-tartrate [periplasm]

71. Taurine transport via diffusion (extracellular to periplasm)
   Taurine [extracellular space] <-> Taurine [periplasm]
   Genes: WP_025439400.1 or WP_038508237.1

72. Tetrathionate transport via diffusion extracellular to periplasm
   Tetrathionate [extracellular space] <-> Tetrathionate [periplasm]
   Genes: WP_025438677.1

73. Trehalose transport via diffusion (extracellular to periplasm)
   Trehalose [extracellular space] <-> Trehalose [periplasm]

74. Thiosulfate transport via diffusion (extracellular to periplasm)
   Thiosulfate [extracellular space] <-> Thiosulfate [periplasm]
   Genes: WP_025439400.1 or WP_038508237.1

75. L-valine transport via diffusion (extracellular to periplasm)
   L-Valine [extracellular space] <-> L-Valine [periplasm]
   Genes: WP_025439400.1 or WP_038508237.1

76. Zinc (Zn+2) transport via diffusion (extracellular to periplasm)
   Zinc [extracellular space] <-> Zinc [periplasm]
   Genes: WP_025439400.1 or WP_038508237.1